Organism: Danio rerio

Inferred computationally, by protein orthology, from the curated human pathway; names of forms and residue numbers follow that pathway's proteins.

Steps (the source gives no order):

Reaction 1: MAGED1 binds NPAS4
Inputs: npas4a + ndnl2(1-778)
Outputs: NPAS4:MAGED1
Location: cytosol
Where:
  NPAS4:MAGED1 = complex of npas4a, ndnl2(1-778)
References, PMID: 22194569, 27472814, 18815592, 24700102

Reaction 2: NPAS4 binds ARNT2
Inputs: npas4a + ARNT2
Outputs: NPAS4:ARNT2
Location: nucleoplasm
Where:
  NPAS4:ARNT2 = complex of npas4a, ARNT2
References, PMID: 24465693, 14701734, 19284974, 30846309

Reaction 3: NPAS4 binds ARNTL (BMAL1)
Inputs: bmal1a + npas4a
Outputs: NPAS4:ARNTL
Location: nucleoplasm
Where:
  NPAS4:ARNTL = complex of bmal1a, npas4a
References, PMID: 14701734, 19284974

Genes (4): arnt2, bmal1a, ndnl2, npas4a

These steps make up the pathway: NPAS4 regulates expression of target genes
Reactome R-DRE-9768919

Part of: Transcriptional Regulation by NPAS4

References, PMID: 14701734, 34289353, 21368041, 20977903, 29222951, 28082451, 29429933, 25088421, 34349016, 22194569, 23172225, 23598442, 33411316, 18815592, 23656887, 23774321